Transport in Pseudomonas entomophila L48
Subsystem of KBase model GCF_000026105.1, a genome-scale metabolic model of Pseudomonas entomophila L48. It holds 79 reactions and 91 genes.
The model file names no subsystems; reactions are grouped by the subsystem or pathway that their identifiers have in BiGG, VMH, KEGG or MetaCyc, so a group may be only a fragment of its pathway.

- H2O [cytosol] + ATP [cytosol] + L-methionine R-oxide [extracellular space] -> ADP [cytosol] + Phosphate [cytosol] + H+ [cytosol] + L-methionine R-oxide [cytosol]. L-methionine R-oxide transport via ABC system, encoded by PSEEN_RS00895 and PSEEN_RS00885 and PSEEN_RS00320 and PSEEN_RS24350 and PSEEN_RS00315.
- H2O [cytosol] + ATP [cytosol] + Pb [cytosol] -> ADP [cytosol] + Phosphate [cytosol] + H+ [cytosol] + Pb [extracellular space]. Lead (Pb+2) ABC transporter, encoded by PSEEN_RS03120 and PSEEN_RS24200.
- Glycine [extracellular space] + H+ [extracellular space] <-> Glycine [cytosol] + H+ [cytosol]. glycine transport in/out via proton symport (EC 2.A.3.1.-), encoded by PSEEN_RS09915 or cycA.
- H2O [cytosol] + ATP [cytosol] + L-alanylglycine [extracellular space] -> ADP [cytosol] + Phosphate [cytosol] + H+ [cytosol] + L-alanylglycine [cytosol]. oligopeptide-transporting ATPase (EC 3.6.3.23, 3.A.1.5.-), encoded by PSEEN_RS04925 and PSEEN_RS04920 and PSEEN_RS04910 and PSEEN_RS25105.
- H2O [cytosol] + ATP [cytosol] + ala-L-Thr-L [extracellular space] -> ADP [cytosol] + Phosphate [cytosol] + H+ [cytosol] + ala-L-Thr-L [cytosol]. Dipeptide transport via ABC system (ala-thr) (EC 3.A.1.5.-), encoded by PSEEN_RS04925 and PSEEN_RS04920 and PSEEN_RS04910 and PSEEN_RS25105.
- PPi [cytosol] + H+ [cytosol] -> PPi [extracellular space] + H+ [extracellular space]. phosphate ABC transporter permease protein, encoded by PSEEN_RS05380 and PSEEN_RS16025.
- H2O [cytosol] + ATP [cytosol] + ala-L-glu-L [extracellular space] -> ADP [cytosol] + Phosphate [cytosol] + H+ [cytosol] + ala-L-glu-L [cytosol]. Dipeptide transport via ABC system (ala-glu) (EC 3.A.1.5.-), encoded by PSEEN_RS04925 and PSEEN_RS04920 and PSEEN_RS04910 and PSEEN_RS25105.
- Phosphoenolpyruvate [cytosol] + Salicin [extracellular space] <-> Pyruvate [cytosol] + Salicin-6P [cytosol]. salicin transport via PEP:Pyr PTS, encoded by ptsP and ptsP.
- H+ [extracellular space] + Glycerol-3-phosphate [extracellular space] <-> H+ [cytosol] + Glycerol-3-phosphate [cytosol]. glycerol-3-phosphate transport in via proton symport, encoded by glpT and PSEEN_RS11160.
- H+ [extracellular space] + L-Leucine [extracellular space] <-> H+ [cytosol] + L-Leucine [cytosol]. Branched chain amino acid:H+ symporter (Leucine), encoded by brnQ.
- H2O [cytosol] + ATP [cytosol] + Cys-Gly [extracellular space] -> ADP [cytosol] + Phosphate [cytosol] + H+ [cytosol] + Cys-Gly [cytosol]. oligopeptide-transporting ATPase (EC 3.6.3.23, 3.A.1.5.-), encoded by PSEEN_RS04925 and PSEEN_RS04920 and PSEEN_RS04910 and PSEEN_RS25105.
- (R)-3-Hydroxybutanoate [extracellular space] <-> (R)-3-Hydroxybutanoate [cytosol]. transport of (r)-3-hydroxybutanoate [extraorganism-cytosol](passive), encoded by PSEEN_RS14600.
- NH3 [extracellular space] <-> NH3 [cytosol]. Ammonia transport via diffusion, encoded by PSEEN_RS24855 and PSEEN_RS17330.
- H2O [cytosol] + ATP [cytosol] + hexanesulfonate [extracellular space] -> ADP [cytosol] + Phosphate [cytosol] + H+ [cytosol] + hexanesulfonate [cytosol]. hexanesulfonate transport via ABC system, encoded by PSEEN_RS15900 and PSEEN_RS00820 and ssuC and PSEEN_RS00825 and PSEEN_RS15805 and PSEEN_RS15895 and PSEEN_RS00975 and PSEEN_RS15890 and ssuB and PSEEN_RS00815.
- H2O [cytosol] + ATP [cytosol] + Gly-Met [extracellular space] -> ADP [cytosol] + Phosphate [cytosol] + H+ [cytosol] + Gly-Met [cytosol]. oligopeptide-transporting ATPase (EC 3.6.3.23, 3.A.1.5.-), encoded by PSEEN_RS04925 and PSEEN_RS04920 and PSEEN_RS04910 and PSEEN_RS25105.
- H+ [extracellular space] + GABA [extracellular space] <-> H+ [cytosol] + GABA [cytosol]. Proline-specific permease, encoded by PSEEN_RS16055 and gabP and PSEEN_RS11140 and PSEEN_RS03420.
- 0.5 O2 [cytosol] + 2.5 H+ [cytosol] + Ubiquinol-8 [cytosol] -> H2O [cytosol] + 2.5 H+ [extracellular space] + Ubiquinone-8 [cytosol]. cytochrome oxidase bo3 (ubiquinol-8: 2.5 protons), encoded by cyoA or cyoC or cyoD or cyoB or (PSEEN_RS11200 and cydB and PSEEN_RS22095 and cydB) or sdhC or (PSEEN_RS20880 and petA) or PSEEN_RS15845.
- H+ [extracellular space] + Palmitate [extracellular space] <-> H+ [cytosol] + Palmitate [cytosol]. Hexadecanoate transport via proton symport, encoded by PSEEN_RS06485.
- H2O [cytosol] + ATP [cytosol] + ala-L-asp-L [extracellular space] -> ADP [cytosol] + Phosphate [cytosol] + H+ [cytosol] + ala-L-asp-L [cytosol]. oligopeptide-transporting ATPase (EC 3.6.3.23, 3.A.1.5.-), encoded by PSEEN_RS04925 and PSEEN_RS04920 and PSEEN_RS04910 and PSEEN_RS25105.
- H+ [extracellular space] + L-Isoleucine [extracellular space] <-> H+ [cytosol] + L-Isoleucine [cytosol]. Branched chain amino acid:H+ symporter (Isoleucine), encoded by brnQ.
- H2O [cytosol] + ATP [cytosol] + Gly-Phe [extracellular space] -> ADP [cytosol] + Phosphate [cytosol] + H+ [cytosol] + Gly-Phe [cytosol]. Gly-Phe ABC transporters (EC 3.A.1.5.-), encoded by PSEEN_RS04925 and PSEEN_RS04920 and PSEEN_RS04910 and PSEEN_RS25105.
- H+ [extracellular space] + D-Serine [extracellular space] <-> H+ [cytosol] + D-Serine [cytosol]. D-serine transport via proton symport (EC 2.A.3.1.-), encoded by cycA.
- L-Serine [extracellular space] + H+ [extracellular space] <-> L-Serine [cytosol] + H+ [cytosol]. SERt2 (EC 2.A.42.-.-), encoded by cycA or PSEEN_RS12385.
- H2O [cytosol] + ATP [cytosol] + Ferrichrome [extracellular space] -> ADP [cytosol] + Phosphate [cytosol] + H+ [cytosol] + Ferrichrome [cytosol]. ferrichrome transport via ABC system, encoded by PSEEN_RS11605.
- L-Aspartate [extracellular space] + H+ [extracellular space] <-> L-Aspartate [cytosol] + H+ [cytosol]. Aspartate-H+ symport, encoded by gltP.
- H2O [cytosol] + ATP [cytosol] + Gly-Cys [extracellular space] -> ADP [cytosol] + Phosphate [cytosol] + H+ [cytosol] + Gly-Cys [cytosol]. Gly-Cys ABC transporters (EC 3.A.1.5.-), encoded by PSEEN_RS04925 and PSEEN_RS04920 and PSEEN_RS04910 and PSEEN_RS25105.
- H+ [extracellular space] + XAN [extracellular space] <-> H+ [cytosol] + XAN [cytosol]. Xanthine ion-coupled transport (EC 2.A.40.-.-), encoded by PSEEN_RS07835.
- H2O [cytosol] + ATP [cytosol] + Gly-Gln [extracellular space] -> ADP [cytosol] + Phosphate [cytosol] + H+ [cytosol] + Gly-Gln [cytosol]. oligopeptide-transporting ATPase (EC 3.6.3.23, 3.A.1.5.-), encoded by PSEEN_RS04925 and PSEEN_RS04920 and PSEEN_RS04910 and PSEEN_RS25105.
- H+ [extracellular space] + Allantoin [extracellular space] <-> H+ [cytosol] + Allantoin [cytosol]. allantoin transport in via proton symport, encoded by PSEEN_RS14005 and PSEEN_RS03935.
- H2O [cytosol] + ATP [cytosol] + Vitamin B12r [extracellular space] -> ADP [cytosol] + Phosphate [cytosol] + H+ [cytosol] + Vitamin B12r [cytosol]. ATP phosphohydrolase (vitamin B12-importing) (EC 3.6.3.33), encoded by PSEEN_RS02800.
- H+ [extracellular space] + D-Alanine [extracellular space] <-> H+ [cytosol] + D-Alanine [cytosol]. D-alanine transport via proton symport (EC 2.A.3.1.-), encoded by cycA or cycA.
- H+ [extracellular space] + Cytosine [extracellular space] <-> H+ [cytosol] + Cytosine [cytosol]. cytosine transport in via proton symport, encoded by (PSEEN_RS15445 and PSEEN_RS09485) or (PSEEN_RS14005 and PSEEN_RS03935).
- H+ [extracellular space] + Thiamin [extracellular space] <-> H+ [cytosol] + Thiamin [cytosol]. Thiamine transporter, encoded by PSEEN_RS14005 and PSEEN_RS03935.
- H2O [cytosol] + ATP [cytosol] + Thyminose [extracellular space] -> ADP [cytosol] + Phosphate [cytosol] + H+ [cytosol] + Thyminose [cytosol]. monosaccharide-transporting ATPase (EC 3.6.3.17), encoded by PSEEN_RS09110 and rbsD and PSEEN_RS09105 and PSEEN_RS09100.
- Arsenate [cytosol] -> Arsenate [extracellular space]. Arsenate transporter, encoded by PSEEN_RS15280.
- Phosphate [cytosol] + H+ [cytosol] -> Phosphate [extracellular space] + H+ [extracellular space]. Inorganic phosphate transporter (EC 2.A.20.-.-), encoded by PSEEN_RS05380 and PSEEN_RS16025.
- L-Tryptophan [extracellular space] + H+ [extracellular space] <-> L-Tryptophan [cytosol] + H+ [cytosol]. L-tryptophan transport in via proton symport (EC 2.A.3.1.-), encoded by PSEEN_RS04960 and PSEEN_RS18000.
- H2O [cytosol] + ATP [cytosol] + Gly-Tyr [extracellular space] -> ADP [cytosol] + Phosphate [cytosol] + H+ [cytosol] + Gly-Tyr [cytosol]. Gly-Try ABC transporters (EC 3.A.1.5.-), encoded by PSEEN_RS04925 and PSEEN_RS04920 and PSEEN_RS04910 and PSEEN_RS25105.
- H+ [cytosol] + Na+ [extracellular space] <-> H+ [extracellular space] + Na+ [cytosol]. Proton sodium antiport, encoded by (PSEEN_RS19670 and PSEEN_RS01710 and PSEEN_RS25475) or nhaA or PSEEN_RS19530 or PSEEN_RS19530.
- H+ [extracellular space] + BET [extracellular space] <-> H+ [cytosol] + BET [cytosol]. Glycine betaine transport via proton symport, reversible (EC 2.A.1.6.-), encoded by PSEEN_RS09915.
- H+ [extracellular space] + Myristic acid [extracellular space] <-> H+ [cytosol] + Myristic acid [cytosol]. Tetradecanoate transport via proton symport, encoded by PSEEN_RS06485.
- H+ [extracellular space] + D-Glucarate [extracellular space] <-> H+ [cytosol] + D-Glucarate [cytosol]. D-glucarate transport via proton symport, reversible (EC 2.A.3.1.-), encoded by PSEEN_RS12325.
- Co2+ [cytosol] <-> Co2+ [extracellular space]. cobalt transport in/out via permease (no H+), encoded by PSEEN_RS12455 and PSEEN_RS08140 and PSEEN_RS07155.
- H2O [cytosol] + ATP [cytosol] + L-Methionine S-oxide [extracellular space] -> ADP [cytosol] + Phosphate [cytosol] + H+ [cytosol] + L-Methionine S-oxide [cytosol]. L-methionine S-oxide transport via ABC system, encoded by PSEEN_RS00895 and PSEEN_RS00885 and PSEEN_RS00320 and PSEEN_RS24350 and PSEEN_RS00315.
- 2-Oxoglutarate [extracellular space] + H+ [extracellular space] <-> 2-Oxoglutarate [cytosol] + H+ [cytosol]. Transport of a-ketoglutarate, extracellular (EC 2.A.1.6.-), encoded by PSEEN_RS20095.
- H2O [cytosol] + ATP [cytosol] + Ala-Leu [extracellular space] -> ADP [cytosol] + Phosphate [cytosol] + H+ [cytosol] + Ala-Leu [cytosol]. oligopeptide-transporting ATPase (EC 3.6.3.23, 3.A.1.5.-), encoded by PSEEN_RS04925 and PSEEN_RS04920 and PSEEN_RS04910 and PSEEN_RS25105.
- H+ [extracellular space] + Aminoethanol [extracellular space] <-> H+ [cytosol] + Aminoethanol [cytosol]. ethanolamine transport in/out via proton symport (EC 2.A.3.5.-), encoded by eat.
- H2O [cytosol] + ATP [cytosol] + L-Cysteate [extracellular space] -> ADP [cytosol] + Phosphate [cytosol] + H+ [cytosol] + L-Cysteate [cytosol]. cysteate transport via ABC system, encoded by PSEEN_RS15900 and PSEEN_RS00820 and ssuC and PSEEN_RS00825 and PSEEN_RS15805 and PSEEN_RS15895 and PSEEN_RS00975 and PSEEN_RS15890 and ssuB and PSEEN_RS00815.
- H2O [cytosol] + ATP [cytosol] + gly-asp-L [extracellular space] -> ADP [cytosol] + Phosphate [cytosol] + H+ [cytosol] + gly-asp-L [cytosol]. oligopeptide-transporting ATPase (EC 3.6.3.23), encoded by PSEEN_RS04925 and PSEEN_RS04920 and PSEEN_RS04910 and PSEEN_RS25105.
- H+ [extracellular space] + Nitrate [extracellular space] <-> H+ [cytosol] + Nitrate [cytosol]. nitrate transport in via proton symport, encoded by PSEEN_RS08170.
- H2O [cytosol] + ATP [cytosol] + MOPS [extracellular space] -> ADP [cytosol] + Phosphate [cytosol] + H+ [cytosol] + MOPS [cytosol]. MOPS transport via ABC system, encoded by PSEEN_RS15900 and PSEEN_RS00820 and ssuC and PSEEN_RS00825 and PSEEN_RS15805 and PSEEN_RS15895 and PSEEN_RS00975 and PSEEN_RS15890 and ssuB and PSEEN_RS00815.
- H+ [extracellular space] + HYXN [extracellular space] <-> H+ [cytosol] + HYXN [cytosol]. Hypoxanthine ion-coupled transport, encoded by PSEEN_RS08200 and PSEEN_RS22105.
- H2O [cytosol] + ATP [cytosol] + gly-pro-L [extracellular space] -> ADP [cytosol] + Phosphate [cytosol] + H+ [cytosol] + gly-pro-L [cytosol]. Dipeptide transport via ABC system (gly-pro-L) (EC 3.A.1.5.-), encoded by PSEEN_RS04925 and PSEEN_RS04920 and PSEEN_RS04910 and PSEEN_RS25105.
- Sulfate [extracellular space] + H+ [extracellular space] <-> Sulfate [cytosol] + H+ [cytosol]. sulfate transport in via proton symport (EC 2.A.53.-.-), encoded by PSEEN_RS00145 and PSEEN_RS16085 and PSEEN_RS19990.
- 0.5 O2 [cytosol] + 6 H+ [cytosol] + 2 Cytochrome c2+ [cytosol] <-> H2O [cytosol] + 4 H+ [extracellular space] + 2 Cytochrome c3+ [cytosol]. cytochrome-c oxidase (H+/e- = 2) (EC 1.9.3.1), encoded by PSEEN_RS00280 and coxB and ctaD.
- H2O [cytosol] + ATP [cytosol] + D-Ribose [cytosol] -> ADP [cytosol] + Phosphate [cytosol] + H+ [cytosol] + D-Ribose [extracellular space]. D-ribose transport out via ABC system (EC 3.A.1.2.-), encoded by PSEEN_RS09110 and rbsD and PSEEN_RS09105 and PSEEN_RS09100.
- H2O [cytosol] + ATP [cytosol] + Gly-Leu [extracellular space] -> ADP [cytosol] + Phosphate [cytosol] + H+ [cytosol] + Gly-Leu [cytosol]. Gly-Leu ABC transporters (EC 3.A.1.5.-), encoded by PSEEN_RS04925 and PSEEN_RS04920 and PSEEN_RS04910 and PSEEN_RS25105.
- H+ [extracellular space] + L-Tyrosine [extracellular space] <-> H+ [cytosol] + L-Tyrosine [cytosol]. TYRt6 (EC 2.A.3.1.-), encoded by PSEEN_RS04960 and PSEEN_RS18000.
- O2 [extracellular space] <-> O2 [cytosol]. O2 transport via diffusion, no gene assigned.
- H2O [cytosol] + ATP [cytosol] + Vitamin B12 [extracellular space] -> ADP [cytosol] + Phosphate [cytosol] + H+ [cytosol] + Vitamin B12 [cytosol]. Vitamin ABC transport, encoded by PSEEN_RS02800.
- H+ [extracellular space] + Choline [extracellular space] <-> H+ [cytosol] + Choline [cytosol]. choline transport via proton symport, encoded by (PSEEN_RS01730 and betT) or PSEEN_RS09915.
- H2O [cytosol] + ATP [cytosol] + gly-glu-L [extracellular space] -> ADP [cytosol] + Phosphate [cytosol] + H+ [cytosol] + gly-glu-L [cytosol]. Dipeptide transport via ABC system (gly-glu), encoded by PSEEN_RS04925 and PSEEN_RS04920 and PSEEN_RS04910 and PSEEN_RS25105.
- H+ [extracellular space] + L-Valine [extracellular space] <-> H+ [cytosol] + L-Valine [cytosol]. L-valine transport in via proton symport, encoded by brnQ.
- H2O [cytosol] + ATP [cytosol] + Ala-Gln [extracellular space] -> ADP [cytosol] + Phosphate [cytosol] + H+ [cytosol] + Ala-Gln [cytosol]. oligopeptide-transporting ATPase (EC 3.6.3.23, 3.A.1.5.-), encoded by PSEEN_RS04925 and PSEEN_RS04920 and PSEEN_RS04910 and PSEEN_RS25105.
- H+ [extracellular space] + Uracil [extracellular space] <-> H+ [cytosol] + Uracil [cytosol]. Uracil permease (EC 2.A.40.-.-), encoded by (PSEEN_RS14005 and PSEEN_RS03935) or PSEEN_RS04110.
- H2O [cytosol] + ATP [cytosol] + met-L-ala-L [extracellular space] -> ADP [cytosol] + Phosphate [cytosol] + H+ [cytosol] + met-L-ala-L [cytosol]. Dipeptide transport via ABC system (met-ala) (EC 3.A.1.5.-), encoded by PSEEN_RS04925 and PSEEN_RS04920 and PSEEN_RS04910 and PSEEN_RS25105.
- H2O [cytosol] + ATP [cytosol] + gly-asn-L [extracellular space] -> ADP [cytosol] + Phosphate [cytosol] + H+ [cytosol] + gly-asn-L [cytosol]. Dipeptide transport via ABC system (gly-asn) (EC 3.A.1.5.-), encoded by PSEEN_RS04925 and PSEEN_RS04920 and PSEEN_RS04910 and PSEEN_RS25105.
- H+ [extracellular space] + ocdca [extracellular space] <-> H+ [cytosol] + ocdca [cytosol]. Octadecanoate transport via proton symport, encoded by PSEEN_RS06485.
- H2O [cytosol] + ATP [cytosol] + Ala-His [extracellular space] -> ADP [cytosol] + Phosphate [cytosol] + H+ [cytosol] + Ala-His [cytosol]. oligopeptide-transporting ATPase (EC 3.6.3.23, 3.A.1.5.-), encoded by PSEEN_RS04925 and PSEEN_RS04920 and PSEEN_RS04910 and PSEEN_RS25105.
- L-Phenylalanine [extracellular space] + H+ [extracellular space] <-> L-Phenylalanine [cytosol] + H+ [cytosol]. PHEt6 (EC 2.A.3.1.-), encoded by PSEEN_RS04960 and PSEEN_RS18000.
- CO2 [extracellular space] <-> CO2 [cytosol]. CO2 transporter via diffusion, no gene assigned.
- Cl- [extracellular space] -> Cl- [cytosol]. chlorideion transport out via diffusion, no gene assigned.
- 4-Hydroxy-benzylalcohol [cytosol] -> 4-Hydroxy-benzylalcohol [extracellular space]. transport of 4-hydroxybenzyl alcohol [extraorganism-cytosol](passive), no gene assigned.
- H2O [cytosol] + ATP [cytosol] + Cu2+ [extracellular space] -> ADP [cytosol] + Phosphate [cytosol] + Cu2+ [cytosol] + H+ [cytosol]. Copper transport via ABC system, encoded by PSEEN_RS03120 and PSEEN_RS08355 and PSEEN_RS24200.
- H2O [cytosol] + ATP [cytosol] + Cu2+ [cytosol] -> ADP [cytosol] + Phosphate [cytosol] + Cu2+ [extracellular space] + H+ [cytosol]. Copper-transporting ATPase (EC 3.6.3.-, 3.6.3.4, 3.A.3.-.-), encoded by PSEEN_RS03120 and PSEEN_RS08355 and PSEEN_RS24200.
- H2O [cytosol] + ATP [cytosol] + Mg [extracellular space] -> ADP [cytosol] + Phosphate [cytosol] + H+ [cytosol] + Mg [cytosol]. Mg2+-importing ATPase (EC 3.6.3.2, 7.2.2.m), no gene assigned.
- Mg [cytosol] <-> Mg [extracellular space]. magnesium transport in/out via permease (no H+) (EC 1.A.35.-.-), encoded by PSEEN_RS12455 and PSEEN_RS08140 and PSEEN_RS07155.
- L-Proline [cytosol] <-> L-Proline [extracellular space]. EX_pro_L_e, encoded by PSEEN_RS25320 and PSEEN_RS15075 and PSEEN_RS11820.
- H+ [extracellular space] + L-Proline [extracellular space] <-> H+ [cytosol] + L-Proline [cytosol]. L-proline transport in via proton symport, encoded by PSEEN_RS25320 and PSEEN_RS15075 and PSEEN_RS11820.